One subsystem of EMBL GEMs Andreprevotia chitinilytica DSM 18519, a genome-scale metabolic model of Andreprevotia chitinilytica DSM 18519: 3 reactions and 2 genes.
The model file names no subsystems; reactions are grouped by the subsystem or pathway that their identifiers have in BiGG, VMH, KEGG or MetaCyc, so a group may be only a fragment of its pathway.

reaction | equation | compartment | EC | gene rule | PMID
Decaprenyl synthase | Farnesyl diphosphate + 7 Isopentenyl diphosphate => 7 Diphosphate + All trans Decaprenyl diphosphate | cytosol | 2.5.1.91 | WP_035055343.1 | -
Undecaprenyl-diphosphate synthase | Isopentenyl diphosphate + All trans Decaprenyl diphosphate => Diphosphate + Undecaprenyl diphosphate | cytosol | - | WP_035055343.1 | -
2C-methyl-D-erythritol 2,4 cyclodiphosphate dehydratase | 2-C-methyl-D-erythritol 2,4-cyclodiphosphate + H+ => 1-hydroxy-2-methyl-2-(E)-butenyl 4-diphosphate + H2O | cytosol | - | WP_035051959.1 | -

Genes: WP_035055343.1, WP_035051959.1

Subsystem: Polyprenyl Metabolism